Quorum sensing - Bradyrhizobium symbiodeficiens
KEGG pathway bsym02024
Organism: Bradyrhizobium symbiodeficiens (Prokaryotes > Bacteria > Alphaproteobacteria > Bradyrhizobium)
The steps and any description are KEGG's general ones. This genome's genes are matched to them by orthology.
Class: Cellular Processes > Cellular community - prokaryotes

[Interactions and regulation (reference wiring, genes placed by orthology)]
CIT39_28475 [qseC] activates CIT39_28480 [qseB] and CIT39_24705 [kdpE] by phosphorylation.
CIT39_29245 [bjaI] is linked to CIT39_29250 [bjaR1] via N-(4-Coumaroyl)-L-homoserine lactone.
CIT39_29250 [bjaR1] induces expression of CIT39_29245 [bjaI].
CIT39_21470 [crp] group (CIT39_21470 [crp], CIT39_22210 [crp], CIT39_32660 [crp], CIT39_21060 [crp], CIT39_30200 [crp], CIT39_10390 [crp], CIT39_23945 [crp], CIT39_28075 [crp]) induces expression of CIT39_29910 [zur].

[Genes]
hfq (CIT39_14275): RNA chaperone Hfq [K03666]
CIT39_13705: 3-deoxy-7-phosphoheptulonate synthase [K01626; EC 2.5.1.54]
CIT39_10955: 3-deoxy-7-phosphoheptulonate synthase class II [K01626; EC 2.5.1.54]
CIT39_19570: PhzF family phenazine biosynthesis protein [K06998; EC 5.3.3.17]
CIT39_28475: ATP-binding protein [K07645; EC 2.7.13.3]
CIT39_28480: response regulator [K07666]
CIT39_24705: response regulator transcription factor [K07667]
CIT39_29245: acyl-homoserine-lactone synthase [K18096; EC 2.3.1.228, 2.3.1.229, 2.3.1.-]
CIT39_29250: LuxR family transcriptional regulator [K18098]
CIT39_26270: ABC transporter substrate-binding protein [K02055]
CIT39_03475: ABC transporter substrate-binding protein [K02055]
CIT39_24060: ABC transporter substrate-binding protein [K02055]
CIT39_22725: extracellular solute-binding protein [K02055]
CIT39_10490: ABC transporter substrate-binding protein [K02055]
CIT39_19190: extracellular solute-binding protein [K02055]
CIT39_10420: extracellular solute-binding protein [K02055]
CIT39_22720: ABC transporter permease subunit [K02053]
CIT39_26255: ABC transporter permease [K02053]
CIT39_03465: ABC transporter permease [K02053]
CIT39_24070: ABC transporter permease [K02053]
CIT39_10480: ABC transporter permease [K02053]
CIT39_19200: ABC transporter permease [K02053]
CIT39_10430: ABC transporter permease [K02053]
CIT39_26260: ABC transporter permease [K02054]
CIT39_03470: ABC transporter permease [K02054]
CIT39_24065: ABC transporter permease [K02054]
CIT39_10485: ABC transporter permease [K02054]
CIT39_19195: ABC transporter permease [K02054]
CIT39_10425: ABC transporter permease [K02054]
CIT39_26265: ABC transporter ATP-binding protein [K02052]
CIT39_03480: ABC transporter ATP-binding protein [K02052]
CIT39_24055: ABC transporter ATP-binding protein [K02052]
CIT39_22715: ABC transporter ATP-binding protein [K02052]
CIT39_10495: ABC transporter ATP-binding protein [K02052]
CIT39_19185: ABC transporter ATP-binding protein [K02052]
CIT39_10435: ABC transporter ATP-binding protein [K02052]
CIT39_17530: ABC transporter substrate-binding protein [K01999]
CIT39_17750: ABC transporter substrate-binding protein [K01999]
CIT39_12045: ABC transporter substrate-binding protein [K01999]
CIT39_24905: ABC transporter substrate-binding protein [K01999]
CIT39_29295: ABC transporter substrate-binding protein [K01999]
CIT39_29305: ABC transporter substrate-binding protein [K01999]
CIT39_04165: branched-chain amino acid ABC transporter substrate-binding protein [K01999]
CIT39_21560: ABC transporter substrate-binding protein [K01999]
CIT39_30115: substrate-binding domain-containing protein [K01999]
CIT39_22345: ABC transporter substrate-binding protein [K01999]
CIT39_12115: ABC transporter substrate-binding protein [K01999]
CIT39_21020: ABC transporter substrate-binding protein [K01999]
CIT39_25230: ABC transporter substrate-binding protein [K01999]
CIT39_29575: ABC transporter substrate-binding protein [K01999]
CIT39_04400: ABC transporter substrate-binding protein [K01999]
CIT39_09545: ABC transporter substrate-binding protein [K01999]
CIT39_08190: ABC transporter substrate-binding protein [K01999]
CIT39_21085: ABC transporter substrate-binding protein [K01999]
CIT39_04500: ABC transporter substrate-binding protein [K01999]
CIT39_11165: ABC transporter substrate-binding protein [K01999]
CIT39_19715: branched-chain amino acid ABC transporter substrate-binding protein [K01999]
CIT39_24075: ABC transporter substrate-binding protein [K01999]
CIT39_22810: ABC transporter substrate-binding protein [K01999]
CIT39_22875: ABC transporter substrate-binding protein [K01999]
CIT39_27095: ABC transporter substrate-binding protein [K01999]
CIT39_27210: ABC transporter substrate-binding protein [K01999]
CIT39_06320: substrate-binding domain-containing protein [K01999]
CIT39_23085: ABC transporter substrate-binding protein [K01999]
CIT39_23105: ABC transporter substrate-binding protein [K01999]
CIT39_23115: ABC transporter substrate-binding protein [K01999]
CIT39_27315: ABC transporter substrate-binding protein [K01999]
CIT39_00120: ABC transporter substrate-binding protein [K01999]
CIT39_27110: ABC transporter substrate-binding protein [K01999]
CIT39_13335: ABC transporter substrate-binding protein [K01999]
CIT39_29670: ABC transporter substrate-binding protein [K01999]
CIT39_33095: substrate-binding protein [K01999]
CIT39_17240: ABC transporter substrate-binding protein [K01999]
CIT39_29995: ABC transporter substrate-binding protein [K01999]
CIT39_30000: ABC transporter substrate-binding protein [K01999]
CIT39_04190: ABC transporter substrate-binding protein [K01999]
CIT39_04230: ABC transporter substrate-binding protein [K01999]
CIT39_17765: ABC transporter substrate-binding protein [K01999]
CIT39_17790: ABC transporter substrate-binding protein [K01999]
CIT39_22550: ABC transporter substrate-binding protein [K01999]
CIT39_27100: ABC transporter substrate-binding protein [K01999]
CIT39_27105: ABC transporter substrate-binding protein [K01999]
CIT39_27585: ABC transporter substrate-binding protein [K01999]
CIT39_12050: branched-chain amino acid ABC transporter permease [K01997]
CIT39_29235: branched-chain amino acid ABC transporter permease [K01997]
CIT39_30130: branched-chain amino acid ABC transporter permease [K01997]
CIT39_33090: branched-chain amino acid ABC transporter permease [K01997]
CIT39_22340: branched-chain amino acid ABC transporter permease [K01997]
CIT39_21015: branched-chain amino acid ABC transporter permease [K01997]
CIT39_25225: ABC transporter permease [K01997]
CIT39_04170: branched-chain amino acid ABC transporter permease [K01997]
CIT39_09550: branched-chain amino acid ABC transporter permease [K01997]
CIT39_22560: branched-chain amino acid ABC transporter permease [K01997]
CIT39_08195: branched-chain amino acid ABC transporter permease [K01997]
CIT39_21075: branched-chain amino acid ABC transporter permease [K01997]
CIT39_11170: ABC transporter permease [K01997]
CIT39_22870: branched-chain amino acid ABC transporter permease [K01997]
CIT39_27085: branched-chain amino acid ABC transporter permease [K01997]
CIT39_27125: branched-chain amino acid ABC transporter permease [K01997]
CIT39_23090: branched-chain amino acid ABC transporter permease [K01997]
CIT39_23215: branched-chain amino acid ABC transporter permease [K01997]
CIT39_19695: branched-chain amino acid ABC transporter permease LivH [K01997]
CIT39_27610: branched-chain amino acid ABC transporter permease [K01997]
CIT39_22865: branched-chain amino acid ABC transporter permease [K01998]
CIT39_27130: branched-chain amino acid ABC transporter ATP-binding protein/permease [K01995]
CIT39_27090: branched-chain amino acid ABC transporter permease [K01998]
CIT39_23095: branched-chain amino acid ABC transporter permease [K01998]
CIT39_23210: branched-chain amino acid ABC transporter permease [K01998]
CIT39_27605: branched-chain amino acid ABC transporter permease [K01998]
livM (CIT39_19700): high-affinity branched-chain amino acid ABC transporter permease LivM [K01998]
CIT39_12055: branched-chain amino acid ABC transporter permease [K01998]
CIT39_29230: branched-chain amino acid ABC transporter permease [K01998]
CIT39_21010: branched-chain amino acid ABC transporter permease [K01998]
CIT39_08200: branched-chain amino acid ABC transporter permease [K01998]
CIT39_21080: branched-chain amino acid ABC transporter permease [K01998]
CIT39_30135: branched-chain amino acid ABC transporter permease [K01998]
CIT39_04175: branched-chain amino acid ABC transporter permease [K01998]
CIT39_22335: branched-chain amino acid ABC transporter permease [K01998]
CIT39_09555: branched-chain amino acid ABC transporter permease [K01998]
CIT39_22565: branched-chain amino acid ABC transporter permease [K01998]
CIT39_12035: ABC transporter ATP-binding protein [K01995]
CIT39_29225: ABC transporter ATP-binding protein [K01995]
CIT39_30120: ABC transporter ATP-binding protein [K01995]
CIT39_22330: ABC transporter ATP-binding protein [K01995]
CIT39_21005: ABC transporter ATP-binding protein [K01995]
CIT39_25220: ABC transporter ATP-binding protein [K01995]
CIT39_04180: ABC transporter ATP-binding protein [K01995]
CIT39_22570: ABC transporter ATP-binding protein [K01995]
CIT39_08205: ABC transporter ATP-binding protein [K01995]
CIT39_21065: ABC transporter ATP-binding protein [K01995]
CIT39_11175: ABC transporter ATP-binding protein [K01995]
CIT39_19705: ATP-binding cassette domain-containing protein [K01995]
CIT39_22860: ABC transporter ATP-binding protein [K01995]
CIT39_27075: ABC transporter ATP-binding protein [K01995]
CIT39_23225: ABC transporter ATP-binding protein [K01995]
CIT39_27600: ABC transporter ATP-binding protein [K01995]
CIT39_22855: ABC transporter ATP-binding protein [K01996]
CIT39_27080: ABC transporter ATP-binding protein [K01996]
CIT39_27135: ABC transporter ATP-binding protein [K01996]
CIT39_23220: ABC transporter ATP-binding protein [K01996]
CIT39_27595: ABC transporter ATP-binding protein [K01996]
CIT39_11180: ABC transporter ATP-binding protein [K01996]
CIT39_19710: ABC transporter ATP-binding protein [K01996]
CIT39_33080: ABC transporter ATP-binding protein [K01996]
CIT39_12040: ABC transporter ATP-binding protein [K01996]
CIT39_29220: ABC transporter ATP-binding protein [K01996]
CIT39_21000: ABC transporter ATP-binding protein [K01996]
CIT39_25215: ABC transporter ATP-binding protein [K01996]
CIT39_08210: ABC transporter ATP-binding protein [K01996]
CIT39_21090: ABC transporter ATP-binding protein [K01996]
CIT39_30125: ABC transporter ATP-binding protein [K01996]
CIT39_04185: ABC transporter ATP-binding protein [K01996]
CIT39_22325: ABC transporter ATP-binding protein [K01996]
CIT39_09565: ABC transporter ATP-binding protein [K01996]
CIT39_32000: N-acyl homoserine lactonase family protein [K13075; EC 3.1.1.81]
CIT39_05105: heparin lyase I family protein [K20276]
CIT39_04905: Ig-like domain-containing protein [K20276]
CIT39_29595: AMP-binding protein [K01897; EC 6.2.1.3]
CIT39_21070: long-chain fatty acid--CoA ligase [K01897; EC 6.2.1.3]
pimA (CIT39_27060): dicarboxylate--CoA ligase PimA [K01897; EC 6.2.1.3]
CIT39_27890: AMP-dependent synthetase/ligase [K01897; EC 6.2.1.3]
CIT39_27590: AMP-dependent synthetase/ligase [K01897; EC 6.2.1.3]
CIT39_27750: long-chain fatty acid--CoA ligase [K01897; EC 6.2.1.3]
CIT39_04590: HD domain-containing phosphohydrolase [K13815]
CIT39_21470: Crp/Fnr family transcriptional regulator [K10914]
CIT39_22210: Crp/Fnr family transcriptional regulator [K10914]
CIT39_32660: Crp/Fnr family transcriptional regulator [K10914]
CIT39_21060: Crp/Fnr family transcriptional regulator [K10914]
CIT39_30200: cyclic nucleotide-binding domain-containing protein [K10914]
CIT39_10390: Crp/Fnr family transcriptional regulator [K10914]
CIT39_23945: Crp/Fnr family transcriptional regulator [K10914]
CIT39_28075: cyclic nucleotide-binding domain-containing protein [K10914]
CIT39_29910: transcriptional repressor [K09823]
ribD (CIT39_16725): bifunctional diaminohydroxyphosphoribosylaminopyrimidine deaminase/5-amino-6-(5-phosphoribosylamino)uracil reductase RibD [K11752; EC 3.5.4.26, 1.1.1.193]
CIT39_07885: efflux RND transporter periplasmic adaptor subunit [K18306]
CIT39_07890: MexW/MexI family multidrug efflux RND transporter permease subunit [K18307]
CIT39_14080: efflux transporter outer membrane subunit [K18139]
CIT39_26290: ABC transporter substrate-binding protein [K02035]
CIT39_07550: ABC transporter substrate-binding protein [K02035]
CIT39_29370: ABC transporter substrate-binding protein [K02035]
CIT39_24405: peptide ABC transporter substrate-binding protein [K02035]
CIT39_07925: ABC transporter substrate-binding protein [K02035]
CIT39_07970: ABC transporter substrate-binding protein [K02035]
CIT39_25255: peptide ABC transporter substrate-binding protein [K02035]
CIT39_29600: ABC transporter substrate-binding protein [K02035]
CIT39_16890: ABC transporter substrate-binding protein [K02035]
CIT39_09705: ABC transporter substrate-binding protein [K02035]
CIT39_01815: ABC transporter substrate-binding protein [K02035]
CIT39_14845: extracellular solute-binding protein [K02035]
CIT39_19335: ABC transporter substrate-binding protein [K02035]
CIT39_09935: ABC transporter substrate-binding protein [K02035]
CIT39_09955: ABC transporter substrate-binding protein [K02035]
CIT39_00920: ABC transporter substrate-binding protein [K02035]
CIT39_01060: peptide ABC transporter substrate-binding protein [K02035]
CIT39_14630: ABC transporter substrate-binding protein [K02035]
CIT39_27560: ABC transporter substrate-binding protein [K02035]
CIT39_27555: ABC transporter substrate-binding protein [K02035]
CIT39_07555: ABC transporter permease [K02033]
CIT39_24400: ABC transporter permease [K02033]
CIT39_07920: ABC transporter permease [K02033]
CIT39_07965: ABC transporter permease [K02033]
CIT39_29605: ABC transporter permease [K02033]
CIT39_09685: ABC transporter permease [K02033]
CIT39_19350: ABC transporter permease [K02033]
CIT39_09940: ABC transporter permease [K02033]
CIT39_09960: ABC transporter permease [K02033]
CIT39_00915: ABC transporter permease [K02033]
CIT39_14615: ABC transporter permease [K02033]
CIT39_27550: ABC transporter permease [K02033]
CIT39_29365: ABC transporter permease [K02033]
CIT39_01065: ABC transporter permease [K02033]
CIT39_07560: ABC transporter permease [K02034]
CIT39_29360: ABC transporter permease [K02034]
CIT39_24395: ABC transporter permease [K02034]
CIT39_07915: ABC transporter permease [K02034]
CIT39_07960: ABC transporter permease [K02034]
CIT39_29610: ABC transporter permease [K02034]
CIT39_09690: ABC transporter permease [K02034]
CIT39_19355: ABC transporter permease [K02034]
CIT39_09945: ABC transporter permease [K02034]
CIT39_09965: ABC transporter permease [K02034]
CIT39_00910: ABC transporter permease [K02034]
CIT39_01070: ABC transporter permease [K02034]
CIT39_14610: ABC transporter permease [K02034]
CIT39_27540: ABC transporter permease [K02034]
CIT39_07565: ABC transporter ATP-binding protein [K02031]
CIT39_29355: ABC transporter ATP-binding protein [K02031]
CIT39_24380: ABC transporter ATP-binding protein [K02031]
CIT39_07935: ABC transporter ATP-binding protein [K02031]
CIT39_07955: ABC transporter ATP-binding protein [K02031]
CIT39_29615: ABC transporter ATP-binding protein [K02031]
CIT39_09695: ABC transporter ATP-binding protein [K02031]
CIT39_19360: ABC transporter ATP-binding protein [K02031]
CIT39_09950: ABC transporter ATP-binding protein [K02031]
CIT39_09970: ABC transporter ATP-binding protein [K02031]
CIT39_00905: ABC transporter ATP-binding protein [K02031]
CIT39_14625: ABC transporter ATP-binding protein [K02031]
CIT39_27520: ABC transporter ATP-binding protein [K02031]
CIT39_01075: ABC transporter ATP-binding protein [K02031]
CIT39_29620: dipeptide ABC transporter ATP-binding protein [K02032]
CIT39_01080: dipeptide ABC transporter ATP-binding protein [K02032]
CIT39_07930: dipeptide ABC transporter ATP-binding protein [K02032]
CIT39_09700: oligopeptide/dipeptide ABC transporter ATP-binding protein [K02032]
CIT39_09975: oligopeptide/dipeptide ABC transporter ATP-binding protein [K02032]
CIT39_07950: oligopeptide/dipeptide ABC transporter ATP-binding protein [K02032]
CIT39_10365: tagatose 1,6-diphosphate aldolase [K01635; EC 4.1.2.40]
yidC (CIT39_28580): membrane protein insertase YidC [K03217]
secE (CIT39_18430): preprotein translocase subunit SecE [K03073]
secG (CIT39_15820): preprotein translocase subunit SecG [K03075]
secY (CIT39_18245): preprotein translocase subunit SecY [K03076]
yajC (CIT39_15450): preprotein translocase subunit YajC [K03210]
secA (CIT39_33185): preprotein translocase subunit SecA [K03070; EC 7.4.2.8]
ftsY (CIT39_32110): signal recognition particle-docking protein FtsY [K03110]
secB (CIT39_31285): protein-export chaperone SecB [K03071]
ffh (CIT39_32070): signal recognition particle protein [K03106; EC 3.6.5.4]
